# Biotin metabolism - Frankliniella occidentalis (western flower thrips)
KEGG pathway foc00780
Organism: Frankliniella occidentalis (western flower thrips) (Eukaryotes > Animals > Insects > other Insecta)
The steps and any description are KEGG's general ones. This genome's genes are matched to them by orthology.
Class: Metabolism > Metabolism of cofactors and vitamins

Biotin (vitamin H or vitamin B7) is the essential cofactor of biotin-dependent carboxylases, such as pyruvate carboxylase and acetyl-CoA carboxylase. Mammals cannot synthesize biotin, while in bacteria, fungi, and plants it is synthesized from pimelate thioester through different pathways. In E. coli and many organisms, pimelate thioester is derived from malonyl-ACP. The pathway starts with the methylation to malonyl-ACP methyl ester, followed by the fatty acid chain elongation cycle to form pimeloyl-ACP methyl ester, which is then demethylated to form pimeloyl-ACP. Pimeloyl-ACP is converted to biotin through the final four steps in the biotin bicyclic ring assembly, which are conserved among biotin-producing organisms. In B. subtilis, biotin is derived from pimeloyl-ACP formed by oxidative cleavage of long-chain acyl-ACPs. Some bacteria synthesize biotin from pimeloyl-CoA derived from pimelate. Biotin is covalently attached to biotin-dependent carboxylase by biotin protein ligase, also known as holocarboxylase synthase in mammals, to form an active holocarboxylase. After degradation of the biotinylated carboxylase into biocytin, it is further degraded by biotinidase to release free biotin, which is recycled in holocarboxylase synthesis. Biotin is catabolized by beta-oxidation of the valeric acid side chain or oxidation of sulfur in the heterocyclic ring.

Reactions:
- Malonyl-[acp] methyl ester => 3-Ketoglutaryl-[acp] methyl ester. Malonyl-[acp] methyl ester + Malonyl-[acyl-carrier protein] <=> 3-Ketoglutaryl-[acp] methyl ester + CO2 + Acyl-carrier protein (R10115, EC 2.3.1.179). Catalysed by 3-oxoacyl-[acyl-carrier-protein] synthase II: 113210256.
- Glutaryl-[acp] methyl ester => 3-Ketopimeloyl-[acp] methyl ester. Glutaryl-[acp] methyl ester + Malonyl-[acyl-carrier protein] <=> 3-Ketopimeloyl-[acp] methyl ester + CO2 + Acyl-carrier protein (R10119, EC 2.3.1.179). Catalysed by 3-oxoacyl-[acyl-carrier-protein] synthase II: 113210256.
- Biotin => Biotinyl-5'-AMP. ATP + Biotin <=> Diphosphate + Biotinyl-5'-AMP (R01074, EC 6.3.4.10, 6.3.4.11, 6.3.4.15, 6.3.4.9). Catalysed by biotin---protein ligase: Hcs (113208798).
- Biotinyl-5'-AMP => Holo-[carboxylase]. Biotinyl-5'-AMP + Apo-[carboxylase] <=> AMP + Holo-[carboxylase] (R05145, EC 6.3.4.10, 6.3.4.11, 6.3.4.15, 6.3.4.9). Catalysed by biotin---protein ligase: Hcs.
